beta-Lactam resistance - Niallia taxi
KEGG pathway ntx01501
Organism: Niallia taxi (Prokaryotes > Bacteria > Bacilli > Niallia)
The steps and any description are KEGG's general ones. This genome's genes are matched to them by orthology.
Class: Human Diseases > Drug resistance: antimicrobial

The beta-lactam antibiotics are the most widely used group of antibiotics, which exert their effect by interfering with the structural crosslinking of peptidoglycans in bacterial cell walls. Over the past decades, a rapid increase in the number of beta-lactam-resistant clinical isolates is observed. Bacterial resistance to beta-lactam antibiotics can be achieved by any of the following strategies: producing inactivating enzymes called beta-lactamases, altering the beta-lactam targets of penicillin-binding proteins (PBPs), reducing transport of beta-lactams into the periplasmic space via changes in porins, and using the mechanisms for exclusion of beta-lactams by way of efflux pumps. Resistance may result from intrinsic properties of organisms, through gene mutations, and through plasmid- and transposon-specified genes.

Interactions and regulation (reference wiring, genes placed by orthology):
- beta-Lactam antibiotics inhibits NQZ71_09425 [mrcA], NQZ71_06800 [pbp1b], NQZ71_00945 [pbp2A] and NQZ71_23165 [abcA].
- beta-Lactam antibiotics indirectly activates NQZ71_17370 [oppA] group (NQZ71_17370 [oppA], NQZ71_17365 [oppB], NQZ71_17360 [oppC], NQZ71_17355 [oppD], NQZ71_17350 [oppF]).
- beta-Lactam antibiotics activates NQZ71_23535 [blaR1].
- NQZ71_23535 [blaR1] inhibits NQZ71_23540 [blaI].

Genes:
- NQZ71_17370: peptide ABC transporter substrate-binding protein [K15580]
- NQZ71_17365: ABC transporter permease [K15581]
- NQZ71_17360: ABC transporter permease [K15582]
- NQZ71_17355: ABC transporter ATP-binding protein [K15583]
- NQZ71_17350: ATP-binding cassette domain-containing protein [K10823]
- NQZ71_23535: BlaR1 family beta-lactam sensor/signal transducer [K02172]
- NQZ71_23540: BlaI/MecI/CopY family transcriptional regulator [K02171]
- NQZ71_23165: ABC transporter ATP-binding protein/permease [K18104; EC 7.6.2.2]
- NQZ71_23545: penicillin-binding transpeptidase domain-containing protein [K18149]
- NQZ71_09425: PBP1A family penicillin-binding protein [K05366; EC 2.4.99.28, 3.4.16.4]
- NQZ71_06800: transglycosylase domain-containing protein [K03693]
- NQZ71_00945: PBP1A family penicillin-binding protein [K12555; EC 2.4.99.28, 3.4.16.4]
